AGORA2 Lactobacillus reuteri ATCC 53608: Nucleotide sugar metabolism
Organism: Lactobacillus reuteri ATCC 53608
3 reactions and 5 genes.
Reactions are grouped by the subsystem they have in other AGORA2 strains.

1. CDP-3,6-dideoxy-D-glucose 2-epimerase
   CDP-3,6-dideoxy-D-glucose <-> CDP-3,6-dideoxy-D-mannose  (cytoplasm)
   Genes: LRATCC53608_RS03065

2. ATP:D-ribose-5-phosphate 1-phosphotransferase
   ATP + alpha-D-Ribose 5-phosphate <-> ADP + H+ + D-Ribose 1,5-bisphosphate  (cytoplasm)
   Genes: WP_003667548.1 or LRATCC53608_RS07445

3. DTDPglucose 4, 6-Dehydratase, EC 4.2.1.46
   dTDP-glucose(2-) -> dTDP-4-dehydro-6-deoxy-alpha-D-glucose(2-) + H2O  (cytoplasm)
   Genes: LRATCC53608_RS04595 or WP_003676711.1